Ubiquinone biosynthesis in Solemya pervernicosa gill symbiont

Class: Cofactor biosynthesis. Proteins placed by automatic annotation (unreviewed entries).

Member: chorismate lyase (EC 4.1.3.40). Genes: ubiC (BOW53_00285, A0A1T2LBA0)
  chorismate = 4-hydroxybenzoate + pyruvate [RHEA:16505]
Member: 4-hydroxybenzoate polyprenyltransferase (EC 2.5.1.39). Genes: ubiA (BOW53_00290, A0A1T2LBR0)
  all-trans-octaprenyl diphosphate + 4-hydroxybenzoate = 4-hydroxy-3-(all-trans-octaprenyl)benzoate + diphosphate [RHEA:27782]
Member: 2-methoxy-6-polyprenyl-1,4-benzoquinol methylase (EC 2.1.1.201); demethylmenaquinone methyltransferase (EC 2.1.1.163). Genes: ubiE (BOW53_10845, A0A1T2L3I5)
  a 2-methoxy-6-(all-trans-polyprenyl)benzene-1,4-diol + S-adenosyl-L-methionine = a 5-methoxy-2-methyl-3-(all-trans-polyprenyl)benzene-1,4-diol + S-adenosyl-L-homocysteine + H(+) [RHEA:28286]
  a 2-demethylmenaquinol + S-adenosyl-L-methionine = a menaquinol + S-adenosyl-L-homocysteine + H(+) [RHEA:42640]
Member: 4-hydroxy-3-polyprenylbenzoate decarboxylase (EC 4.1.1.98). Genes: ubiD (BOW53_07960, A0A1T2L5K1)
  a 4-hydroxy-3-(all-trans-polyprenyl)benzoate + H(+) = a 2-(all-trans-polyprenyl)phenol + CO2 [RHEA:41680]
Member: 3-demethylubiquinol 3-O-methyltransferase (EC 2.1.1.64); 2-polyprenyl-6-hydroxyphenol methylase (EC 2.1.1.222). Genes: ubiG (BOW53_10400, A0A1T2L3X3)
  a 3-demethylubiquinol + S-adenosyl-L-methionine = a ubiquinol + S-adenosyl-L-homocysteine + H(+) [RHEA:44380]
  a 3-(all-trans-polyprenyl)benzene-1,2-diol + S-adenosyl-L-methionine = a 2-methoxy-6-(all-trans-polyprenyl)phenol + S-adenosyl-L-homocysteine + H(+) [RHEA:31411]
Member: 3-demethoxyubiquinol 3-hydroxylase (EC 1.14.99.60). Genes: coq7 (BOW53_12665, A0A1T2L214)
  a 5-methoxy-2-methyl-3-(all-trans-polyprenyl)benzene-1,4-diol + AH2 + O2 = a 3-demethylubiquinol + A + H2O [RHEA:50908]
Other members. Genes: BOW53_11290 (A0A1T2L333), BOW53_11295 (A0A1T2L3B4), ubiK (BOW53_11040, A0A1T2L3D6), ubiB (BOW53_10830, A0A1T2L3G7), ubiJ (BOW53_10835, A0A1T2L3P4), ubiU (BOW53_08095, A0A1T2L5D9), ubiV (BOW53_08090, A0A1T2L5J1)
